Organism: Physcomitrium patens
Source: MapMan bin assignment (PLAZA 5.0)

Genes assigned to this bin (4):
LOC112290480, LOC112276979, LOC112285298, LOC112283966

MapMan bin: Protein modification > phosphorylation > TKL protein kinase superfamily > protein kinase (LRR-XI)
Identifier: 18.4.1.11
Parent bin: Protein modification > phosphorylation > TKL protein kinase superfamily
